Path2Models BMID000000141929: Mucin type O-Glycan biosynthesis
Organism: Ixodes scapularis
2 reactions and 8 genes.
The model assigns no subsystems; reactions are grouped by the KEGG pathway of their KEGG reaction, so a group may be only a fragment of its pathway. Arrows are two-way because the pipeline did not curate directions.

reaction | equation | compartment | EC | gene rule | PMID
MNXR59959_i | UDP + Peptide beta-D-galactosyl-(1->3)-N-acetyl-alpha-D-galactosaminyl-L-serine <-> MNXM5996 + UDP-alpha-D-galactose | intracellular | 2.4.1.122 | IscW_ISCW016807 | -
MNXR59958_i | UDP + MNXM5996 <-> UDP-N-acetyl-alpha-D-galactosamine + Protein serine | intracellular | 2.4.1.41 | IscW_ISCW001971 or IscW_ISCW006788 or IscW_ISCW008344 or IscW_ISCW008544 or IscW_ISCW008981 or IscW_ISCW012212 or IscW_ISCW017814 | -